One subsystem of Path2Models BMID000000140883, a genome-scale metabolic model of Methanopyrus kandleri (strain AV19 / DSM 6324 / JCM 9639 / NBRC 100938): 12 reactions and 12 genes.
The model assigns no subsystems; reactions are grouped by the KEGG pathway of their KEGG reaction, so a group may be only a fragment of its pathway. Arrows are two-way because the pipeline did not curate directions.

- H(+) + CoA + (3S)-3-hydroxy-3-methylglutaryl-CoA(5-) ⇌ acetoacetyl-CoA(4-) + H2O + acetyl-CoA(4-) in the intracellular. acetyl-CoA:acetoacetyl-CoA C-acetyltransferase (thioester-hydrolysing, carboxymethyl-forming) (EC 2.3.3.10, 4.1.3.5), encoded by MK_RS07380.
- CoA + acetoacetyl-CoA(4-) ⇌ 2 acetyl-CoA(4-) in the intracellular. Acetyl-CoA:acetyl-CoA C-acetyltransferase (EC 2.3.1.16, 2.3.1.9), encoded by MK_RS07375.
- H2O + L-isoleucine zwitterion + dioxygen ⇌ NH4(+) + hydrogen peroxide + (S)-3-methyl-2-oxovalerate in the intracellular. L-Isoleucine:oxygen oxidoreductase (deaminating) (EC 1.4.3.2), encoded by ilvE.
- 2-oxoglutarate + L-isoleucine zwitterion ⇌ (S)-3-methyl-2-oxovalerate + L-glutamate in the intracellular. L-Isoleucine:2-oxoglutarate aminotransferase (EC 2.6.1.42, 2.6.1.67), encoded by ilvE.
- 2 H(+) + (S)-3-methyl-2-oxovalerate + Thiamine diphosphate ⇌ CO(2) + 2-Methyl-1-hydroxybutyl-TPP in the intracellular. R07603 (EC 1.2.4.4), encoded by MK_RS04500.
- H(+) + [Dihydrolipoyllysine-residue (2-methylpropanoyl)transferase] S-(2-methylbutanoyl)dihydrolipoyllysine + Thiamine diphosphate ⇌ 2-Methyl-1-hydroxybutyl-TPP + Enzyme N6-(lipoyl)lysine in the intracellular. R07604 (EC 1.2.4.4), encoded by MK_RS04500.
- H(+) + NADH(2-) + Enzyme N6-(lipoyl)lysine ⇌ dihydrolipoylprotein + NAD(+) in the intracellular. enzyme N6-(dihydrolipoyl)lysine:NAD+ oxidoreductase (EC 1.8.1.4), encoded by MK_RS04500 or MK_RS03875 or MK_RS03880 or MK_RS03885 or MK_RS03890 or MK_RS00445 or porD or porA or porB.
- dihydrolipoylprotein + 2-methylbutanoyl-CoA ⇌ CoA + [Dihydrolipoyllysine-residue (2-methylpropanoyl)transferase] S-(2-methylbutanoyl)dihydrolipoyllysine in the intracellular. (S)-2-methylbutanoyl-CoA:enzyme N6-(dihydrolipoyl)lysine S-(2-methylbutanoyl)transferase (EC 2.3.1.168), encoded by MK_RS04500.
- H(+) + NADH(2-) + NH4(+) + 4-methyl-2-oxopentanoate ⇌ L-leucine zwitterion + H2O + NAD(+) in the intracellular. L-leucine:NAD+ oxidoreductase (deaminating) (EC 1.4.1.9), encoded by ilvE.
- 4-methyl-2-oxopentanoate + L-glutamate ⇌ L-leucine zwitterion + 2-oxoglutarate in the intracellular. L-Leucine:2-oxoglutarate aminotransferase (EC 2.6.1.42, 2.6.1.6, 2.6.1.67), encoded by ilvE.
- 3-methyl-2-oxobutanoate + L-glutamate ⇌ L-valine zwitterion + 2-oxoglutarate in the intracellular. L-Valine:2-oxoglutarate aminotransferase (EC 2.6.1.42, 2.6.1.6), encoded by ilvE.
- H(+) + NADH(2-) + NH4(+) + 3-methyl-2-oxobutanoate ⇌ L-valine zwitterion + H2O + NAD(+) in the intracellular. L-Valine:NAD+ oxidoreductase(deaminating) (EC 1.4.1.23, 1.4.1.9), encoded by ilvE.

Subsystem: Valine, leucine and isoleucine degradation